One subsystem of EMBL GEMs Marinobacter lutaoensis T5054, a genome-scale metabolic model of Marinobacter lutaoensis T5054: 10 reactions and 13 genes.
The model file names no subsystems; reactions are grouped by the subsystem or pathway that their identifiers have in BiGG, VMH, KEGG or MetaCyc, so a group may be only a fragment of its pathway.

reaction | equation | compartment | EC | gene rule | PMID
Alanine racemase | L-Alanine ⇌ D-Alanine | cytosol | 5.1.1.1 | WP_076725215.1 or WP_076725771.1 | -
D-Amino acid dehydrogenase | D-Alanine + FAD + H2O → FADH2 + Ammonium + Pyruvate | cytosol | 1.4.99.1 | WP_076725770.1 | -
L-alanine transaminase | 2-Oxoglutarate + L-Alanine ⇌ L-Glutamate + Pyruvate | cytosol | 2.6.1.2 | WP_076722830.1 or WP_076725339.1 | -
Aspartate transaminase | 2-Oxoglutarate + L-Aspartate ⇌ L-Glutamate + Oxaloacetate | cytosol | 2.6.1.1 | WP_076723806.1 or WP_076724228.1 or WP_076725161.1 or WP_076725339.1 | -
Aspartate semialdehyde dehydrogenase  irreversible | 4-Phospho-L-aspartate + H+ + NADPH → L-Aspartate 4-semialdehyde + NADP+ + Phosphate | cytosol | 1.2.1.11 | WP_076724095.1 | -
L-asparaginase | L-Asparagine + H2O → L-Aspartate + Ammonium | periplasm | 3.5.1.38 | WP_076725016.1 | -
L-asparaginase | L-Asparagine + H2O → L-Aspartate + Ammonium | cytosol | 3.5.1.38 | WP_076725016.1 | -
Asparagine synthase (glutamine-hydrolysing) | L-Aspartate + ATP + L-Glutamine + H2O → AMP + L-Asparagine + L-Glutamate + H+ + Diphosphate | cytosol | 6.3.5.4 | WP_076722931.1 | -
L-aspartate oxidase | L-Aspartate + H2O + O2 → Hydrogen peroxide + Ammonium + Oxaloacetate | cytosol | 1.4.3.2 | WP_076725302.1 | -
L-aspartase | L-Aspartate → Fumarate + Ammonium | cytosol | 4.3.1.1 | WP_076725017.1 | -

Genes: WP_076725215.1, WP_076725771.1, WP_076722830.1, WP_076725339.1, WP_076724095.1, WP_076725016.1, WP_076722931.1, WP_076725302.1, WP_076725017.1, WP_076723806.1, WP_076724228.1, WP_076725161.1, WP_076725770.1

Subsystem: Alanine and Aspartate Metabolism